# N-Glycan biosynthesis - Anopheles albimanus
KEGG pathway aali00510
Organism: Anopheles albimanus (Eukaryotes > Animals > Insects > Diptera)
Genes are placed on KEGG's reference pathway by orthology. The organism may not use every step.
Class: Metabolism > Glycan biosynthesis and metabolism

N-glycan precursor biosynthesis (module M00055, complete in this genome)
Step 1: Dolichyl phosphate => N-Acetyl-D-glucosaminyldiphosphodolichol. UDP-N-acetyl-alpha-D-glucosamine + Dolichyl phosphate <=> UMP + N-Acetyl-D-glucosaminyldiphosphodolichol (R05969, EC 2.7.8.15). Catalysed by UDP-N-acetylglucosamine--dolichyl-phosphate N-acetylglucosaminephosphotransferase: Alg7 (118458390).
Step 2: N-Acetyl-D-glucosaminyldiphosphodolichol => N,N'-Chitobiosyldiphosphodolichol. UDP-N-acetyl-D-glucosamine + N-Acetyl-D-glucosaminyldiphosphodolichol <=> UDP + N,N'-Chitobiosyldiphosphodolichol (R05970, EC 2.4.1.141). Catalysed by beta-1,4-N-acetylglucosaminyltransferase: Alg13 (118458127); beta-1,4-N-acetylglucosaminyltransferase: Alg14 (118456590).
Step 3: N,N'-Chitobiosyldiphosphodolichol => (GlcNAc)2 (Man)1 (PP-Dol)1. GDP-D-mannose + N,N'-Chitobiosyldiphosphodolichol <=> GDP + G00003 (R05972, EC 2.4.1.142). Catalysed by beta-1,4-mannosyltransferase: Alg1 (118461501).
Step 4: (GlcNAc)2 (Man)1 (PP-Dol)1 => (GlcNAc)2 (Man)2 (PP-Dol)1. GDP-D-mannose + G00003 <=> GDP + G00004 (R05973, EC 2.4.1.132). Catalysed by alpha-1,3/alpha-1,6-mannosyltransferase: Alg2 (118458516).
Step 5: (GlcNAc)2 (Man)2 (PP-Dol)1 => (GlcNAc)2 (Man)3 (PP-Dol)1. GDP-D-mannose + G00004 <=> GDP + G00005 (R06238, EC 2.4.1.257). Catalysed by alpha-1,3/alpha-1,6-mannosyltransferase: Alg2.
Step 6: (GlcNAc)2 (Man)3 (PP-Dol)1 => (GlcNAc)2 (Man)4 (PP-Dol)1. G00005 + GDP-D-mannose <=> G10526 + GDP (R06127, EC 2.4.1.131). Catalysed by alpha-1,2-mannosyltransferase: Alg11 (118463280).
Step 7: (GlcNAc)2 (Man)4 (PP-Dol)1 => (GlcNAc)2 (Man)5 (PP-Dol)1. G10526 + GDP-D-mannose <=> G00006 + GDP (R06128, EC 2.4.1.131). Catalysed by alpha-1,2-mannosyltransferase: Alg11.
Step 8: (GlcNAc)2 (Man)5 (PP-Dol)1 => (GlcNAc)2 (Man)6 (PP-Dol)1. Dolichyl phosphate D-mannose + G00006 <=> Dolichyl phosphate + G10595 (R06258, EC 2.4.1.258). Catalysed by alpha-1,3-mannosyltransferase: Alg3 (118463244).
Step 9: (GlcNAc)2 (Man)6 (PP-Dol)1 => (GlcNAc)2 (Man)7 (PP-Dol)1. Dolichyl phosphate D-mannose + G10595 <=> Dolichyl phosphate + G10596 (R06259, EC 2.4.1.259). Catalysed by alpha-1,2-mannosyltransferase: Alg9 (118458593).
Step 10: (GlcNAc)2 (Man)7 (PP-Dol)1 => (GlcNAc)2 (Man)8 (PP-Dol)1. Dolichyl phosphate D-mannose + G10596 <=> Dolichyl phosphate + G10597 (R06260, EC 2.4.1.260). Catalysed by alpha-1,6-mannosyltransferase: Alg12 (118458243).
Step 11: (GlcNAc)2 (Man)8 (PP-Dol)1 => (GlcNAc)2 (Man)9 (PP-Dol)1. Dolichyl phosphate D-mannose + G10597 <=> Dolichyl phosphate + G00007 (R06261, EC 2.4.1.261). Catalysed by alpha-1,2-mannosyltransferase: Alg9.
Step 12: From the substrate of step 1: Dolichyl phosphate => Dolichyl beta-D-glucosyl phosphate. UDP-glucose + Dolichyl phosphate <=> UDP + Dolichyl beta-D-glucosyl phosphate (R01005, EC 2.4.1.117). Catalysed by dolichyl-phosphate beta-glucosyltransferase: wol (118457573).
Step 13: Dolichyl beta-D-glucosyl phosphate + (GlcNAc)2 (Man)9 (PP-Dol)1 => (Glc)1 (GlcNAc)2 (Man)9 (PP-Dol)1. Dolichyl D-glucosyl phosphate + G00007 <=> Dolichyl phosphate + G10598 (R06262, EC 2.4.1.267). Catalysed by alpha-1,3-glucosyltransferase: gny (118459029).
Step 14: (Glc)1 (GlcNAc)2 (Man)9 (PP-Dol)1 => (Glc)2 (GlcNAc)2 (Man)9 (PP-Dol)1. Dolichyl D-glucosyl phosphate + G10598 <=> Dolichyl phosphate + G10599 (R06263, EC 2.4.1.265). Catalysed by alpha-1,3-glucosyltransferase: xit (118460798).
Step 15: (Glc)2 (GlcNAc)2 (Man)9 (PP-Dol)1 => (Glc)3 (GlcNAc)2 (Man)9 (PP-Dol)1. Dolichyl D-glucosyl phosphate + G10599 <=> Dolichyl phosphate + G00008 (R06264, EC 2.4.1.256). Catalysed by alpha-1,2-glucosyltransferase: Alg10 (118461502).

N-glycan precursor trimming (module M00073, partly present)
Step 1: (Glc)3 (GlcNAc)2 (Man)9 (Asn)1 => (Glc)2 (GlcNAc)2 (Man)9 (Asn)1. Reaction R05979. No gene is listed for this step.
Step 2: (Glc)2 (GlcNAc)2 (Man)9 (Asn)1 => (Glc)1 (GlcNAc)2 (Man)9 (Asn)1. H2O + G00171 <=> D-Glucose + G00010 (R05980, EC 3.2.1.207). Catalysed by mannosyl-oligosaccharide alpha-1,3-glucosidase: GCS2alpha (118457273).
Step 3: (Glc)1 (GlcNAc)2 (Man)9 (Asn)1 => (GlcNAc)2 (Man)9 (Asn)1. H2O + G00010 <=> D-Glucose + G00011 (R05981, EC 3.2.1.207). Catalysed by mannosyl-oligosaccharide alpha-1,3-glucosidase: GCS2alpha.
Step 4: (GlcNAc)2 (Man)9 (Asn)1 => (GlcNAc)2 (Man)8 (Asn)1. H2O + G00011 <=> D-Mannose + G10694 (R06722, EC 3.2.1.209). Catalysed by endoplasmic reticulum Man9GlcNAc2 1,2-alpha-mannosidase: alpha-Man-Ib (118468661).
Step 5: (GlcNAc)2 (Man)8 (Asn)1 => (GlcNAc)2 (Man)5 (Asn)1. G10694 + 3 H2O <=> G00012 + 3 D-Mannose (R12479, EC 3.2.1.113). Catalysed by mannosyl-oligosaccharide alpha-1,2-mannosidase: alpha-Man-Ia (118461335).

Further reactions
- (GlcNAc)3 (Man)5 (Asn)1 => (GlcNAc)3 (Man)3 (Asn)1. G00013 + 2 H2O <=> G00014 + 2 alpha-D-Mannose (R05984, EC 3.2.1.114). Catalysed by alpha-mannosidase II: alpha-Man-IIa (118457399).
- (GlcNAc)3 (Man)3 (Asn)1 => (GlcNAc)4 (Man)3 (Asn)1. UDP-N-acetyl-D-glucosamine + G00014 <=> UDP + G00015 (R05985, EC 2.4.1.143). Catalysed by alpha-1,6-mannosyl-glycoprotein beta-1,2-N-acetylglucosaminyltransferase: Mgat2 (118457922).
- (GlcNAc)4 (Man)3 (Asn)1 => (GlcNAc)5 (Man)3 (Asn)1. UDP-N-acetyl-D-glucosamine + G00015 <=> UDP + G00020 (R05987, EC 2.4.1.145). Catalysed by alpha-1,3-mannosylglycoprotein beta-1,4-N-acetylglucosaminyltransferase A/B: 118456604, Mgat4a (118467390).
- (GlcNAc)4 (Man)3 (Asn)1 => Core fucose. GDP-L-fucose + G00015 <=> GDP + Core fucose (R05988, EC 2.4.1.68). Catalysed by glycoprotein 6-alpha-L-fucosyltransferase: FucT6 (118456547).
- (Glc)3 (GlcNAc)2 (Man)9 (PP-Dol)1 + Protein asparagine => Dolichyl diphosphate + (Glc)3 (GlcNAc)2 (Man)9 (Asn)1. Protein asparagine + G00008 <=> Dolichyl diphosphate + G00009 (R05976, EC 2.4.99.18). Catalysed by dolichyl-diphosphooligosaccharide---protein glycosyltransferase: Stt3A (118462262), Stt3B (118457544); dolichyl-diphosphooligosaccharide---protein glycosyltransferase subunit 1 (ribophorin I): 118456494, 118468161; dolichyl-diphosphooligosaccharide---protein glycosyltransferase subunit 2 (ribophorin II): OstDelta (118465305); dolichyl-diphosphooligosaccharide---protein glycosyltransferase subunit DAD1/OST2: Dad1 (118456392); dolichyl-diphosphooligosaccharide---protein glycosyltransferase subunit DDOST/WBP1: Ost48 (118465639); dolichyl-diphosphooligosaccharide---protein glycosyltransferase subunit MAGT1/TUSC3: Ostgamma (118461416); oligosaccharyltransferase complex subunit OSTC: 118457085; transmembrane protein 258: kud (118467483).
- Dolichol => Dolichyl phosphate. CTP + Dolichol <=> CDP + Dolichyl phosphate (R01018, EC 2.7.1.108). Catalysed by dolichol kinase: Dolk (118456522).
- GDP-mannose + Dolichyl phosphate => Dolichyl phosphate D-mannose. GDP-mannose + Dolichyl phosphate <=> GDP + Dolichyl phosphate D-mannose (R01009, EC 2.4.1.83). Catalysed by dolichol-phosphate mannosyltransferase: Dpm1 (118459088); dolichol phosphate-mannose biosynthesis regulatory protein: Dpm2 (118466670); dolichol-phosphate mannosyltransferase subunit 3: Dpm3 (118458108).
- (GlcNAc)2 (Man)5 (Asn)1 => (GlcNAc)3 (Man)5 (Asn)1. UDP-N-acetyl-D-glucosamine + G00012 <=> UDP + G00013 (R05983, EC 2.4.1.101). Catalysed by alpha-1,3-mannosyl-glycoprotein beta-1,2-N-acetylglucosaminyltransferase: 118463938.
- Dolichyl diphosphate => Dolichyl phosphate. Dolichyl diphosphate + H2O <=> Dolichyl phosphate + Orthophosphate (R01004, EC 3.6.1.43). Catalysed by dolichyldiphosphatase: 118459363.
- Polyprenol => Dolichol. Dolichol + NADP+ <=> Polyprenol + NADPH + H+ (R12299, EC 1.3.1.94). Catalysed by 3-oxo-5-alpha-steroid 4-dehydrogenase 3 / polyprenol reductase: 118464320.
- ditrans,polycis-Polyprenal => Dolichal. Dolichal + NADP+ <=> ditrans,polycis-Polyprenal + NADPH + H+ (R13444, EC 1.3.1.94). Catalysed by 3-oxo-5-alpha-steroid 4-dehydrogenase 3 / polyprenol reductase: 118464320.

Interactions and regulation (reference wiring, genes placed by orthology)
- alpha-Man-Ib is linked to alpha-Man-Ia (relation type not given).
- alpha-Man-Ia is linked to 118463938 [MGAT1] (relation type not given).

Modules complete in this genome
- N-glycan precursor biosynthesis (M00055)
- N-glycosylation by oligosaccharyltransferase (M00072)
